Organism: Bos taurus

Ligands in cell-cell communication lists:
- S100A10 (Protein S100-A10): listed by ConnectomeDB2025; inferred from the human pair; PMID 19211900

Receptor: HTR4